Phospholipid biosynthesis in Candidatus Methanoliparum sp. LAM-1

Genome GCF_020885915.1 (Euryarchaeota); 3 of 8 orthologous groups present.

- CdsA, CDP-diglyceride synthetase (COG0575; EC 2.7.7.41): LPC15_RS05235 (WP_229234320.1, 179 aa)
- Cls, Phosphatidylserine/phosphatidylglycerophosphate/cardiolipin synthase (COG1502; EC 2.7.8.8): LPC15_RS05230 (WP_229234319.1, 575 aa)
- PgsA, Phosphatidylglycerophosphate synthase (COG0558; EC 2.7.8.5): LPC15_RS01745 (WP_229234990.1, 210 aa), LPC15_RS05435 (WP_229234358.1, 201 aa)
Not found in this genome: PlsB (COG2937), PlsC (COG0204), Psd (COG0688), PgpA (COG1267), PgpB (COG0671)
